A KEGG organism pathway
Organism: Hymenobacter psoromatis (Prokaryotes > Bacteria > Bacteroidota > Hymenobacter)
The steps and any description are KEGG's general ones. This genome's genes are matched to them by orthology.

Reaction sequence 1
Step 1: ADP => dADP. dADP + Thioredoxin disulfide + H2O <=> Thioredoxin + ADP (R02017, EC 1.17.4.1). Catalysed by ribonucleoside-diphosphate reductase alpha chain: A0257_10605; ribonucleoside-diphosphate reductase beta chain: A0257_10615.
Step 2: dADP => dATP. ATP + dADP <=> ADP + dATP (R01137, EC 2.7.4.6). Catalysed by nucleoside-diphosphate kinase: A0257_18810.
Step 3: New starting compound: GDP => dGDP. dGDP + Thioredoxin disulfide + H2O <=> GDP + Thioredoxin (R02019, EC 1.17.4.1). Catalysed by ribonucleoside-diphosphate reductase alpha chain: A0257_10605; ribonucleoside-diphosphate reductase beta chain: A0257_10615.
Step 4: dGDP => dGTP. ATP + dGDP <=> ADP + dGTP (R01857, EC 2.7.4.6). Catalysed by nucleoside-diphosphate kinase: A0257_18810.
Step 5: New starting compound: CDP => dCDP. dCDP + Thioredoxin disulfide + H2O <=> Thioredoxin + CDP (R02024, EC 1.17.4.1). Catalysed by ribonucleoside-diphosphate reductase alpha chain: A0257_10605; ribonucleoside-diphosphate reductase beta chain: A0257_10615.
Step 6: dCDP <=> dCTP. ATP + dCDP <=> ADP + dCTP (R02326, EC 2.7.4.6). Catalysed by nucleoside-diphosphate kinase: A0257_18810.
Step 7: New starting compound: UDP => dUDP. dUDP + Thioredoxin disulfide + H2O <=> Thioredoxin + UDP (R02018, EC 1.17.4.1). Catalysed by ribonucleoside-diphosphate reductase alpha chain: A0257_10605; ribonucleoside-diphosphate reductase beta chain: A0257_10615.
Step 8: dUDP <=> dUTP. ATP + dUDP <=> ADP + dUTP (R02331, EC 2.7.4.6). Catalysed by nucleoside-diphosphate kinase: A0257_18810.

Reaction sequence 2
Step 1: Uracil <=> 5,6-Dihydrouracil. 5,6-Dihydrouracil + NAD+ <=> Uracil + NADH + H+ (R00977, EC 1.3.1.1). Catalysed by dihydropyrimidine dehydrogenase (NAD+) subunit PreT: A0257_08815.
Step 2: 5,6-Dihydrouracil <=> 3-Ureidopropionate. 5,6-Dihydrouracil + H2O <=> 3-Ureidopropionate (R02269, EC 3.5.2.2). Catalysed by dihydropyrimidinase: A0257_08825.
Step 3: 3-Ureidopropionate => beta-Alanine. 3-Ureidopropionate + H2O <=> beta-Alanine + CO2 + Ammonia (R00905, EC 3.5.1.6). Catalysed by beta-ureidopropionase: A0257_08820.
Step 4: New starting compound: Thymine <=> (R)-5,6-Dihydrothymine. (R)-5,6-Dihydrothymine + NAD+ <=> Thymine + NADH + H+ (R11026, EC 1.3.1.1). Catalysed by dihydropyrimidine dehydrogenase (NAD+) subunit PreT: A0257_08815.
Step 5: (R)-5,6-Dihydrothymine <=> (R)-3-Ureidoisobutyrate. (R)-5,6-Dihydrothymine + H2O <=> (R)-3-Ureidoisobutyrate (R03055, EC 3.5.2.2). Catalysed by dihydropyrimidinase: A0257_08825.
Step 6: (R)-3-Ureidoisobutyrate => (R)-3-Amino-2-methylpropanoate. (R)-3-Ureidoisobutyrate + H2O <=> (R)-3-Amino-2-methylpropanoate + CO2 + Ammonia (R04666, EC 3.5.1.6). Catalysed by beta-ureidopropionase: A0257_08820.

Reaction sequence 3 (genes listed for only part of it)
Step 1: UDP => dUDP. Reaction R02018 (A0257_10605, A0257_10615), as in step 7 of reaction sequence 1.
Step 2: dUDP <=> dUTP. Reaction R02331 (A0257_18810), as in step 8 of reaction sequence 1.
Step 3: dUTP => dUMP. dUTP + H2O <=> dUMP + Diphosphate (R02100, EC 3.6.1.23). Catalysed by dUTP diphosphatase: A0257_18525.
Step 4: dUMP => dTMP. dUMP + 5,10-Methylenetetrahydrofolate <=> Dihydrofolate + dTMP (R02101, EC 2.1.1.45). Catalysed by thymidylate synthase: A0257_03395.
Step 5: dTMP => dTDP. Reaction R02094. No gene is listed for this step.
Step 6: dTDP <=> dTTP. ATP + dTDP <=> ADP + dTTP (R02093, EC 2.7.4.6). Catalysed by nucleoside-diphosphate kinase: A0257_18810.

Reaction sequence 4 (genes listed for only part of it)
Step 1: L-Glutamine => Carbamoyl phosphate. 2 ATP + L-Glutamine + HCO3- + H2O <=> 2 ADP + Orthophosphate + L-Glutamate + Carbamoyl phosphate (R00575, EC 6.3.5.5). Catalysed by carbamoyl-phosphate synthase large subunit: A0257_07420; carbamoyl-phosphate synthase small subunit: A0257_07415.
Step 2: Carbamoyl phosphate => N-Carbamoyl-L-aspartate. Reaction R01397. No gene is listed for this step.
Step 3: N-Carbamoyl-L-aspartate <=> (S)-Dihydroorotate. Reaction R01993. No gene is listed for this step.
Step 4: (S)-Dihydroorotate <=> Orotate. (S)-Dihydroorotate + Quinone <=> Orotate + Hydroquinone (R01868, EC 1.3.5.2). Catalysed by dihydroorotate dehydrogenase: A0257_08780.
Step 5: Orotate + 5-Phospho-alpha-D-ribose 1-diphosphate <=> Orotidine 5'-phosphate. Orotidine 5'-phosphate + Diphosphate <=> Orotate + 5-Phospho-alpha-D-ribose 1-diphosphate (R01870, EC 2.4.2.10). Catalysed by orotate phosphoribosyltransferase: A0257_13320.
Step 6: Orotidine 5'-phosphate => UMP. Orotidine 5'-phosphate <=> UMP + CO2 (R00965, EC 4.1.1.23). Catalysed by orotidine-5'-phosphate decarboxylase: A0257_13325.

Reaction sequence 5 (genes listed for only part of it)
Step 1: UMP <=> UDP. Reaction R00158. No gene is listed for this step.
Step 2: UDP <=> UTP. ATP + UDP <=> ADP + UTP (R00156, EC 2.7.4.6). Catalysed by nucleoside-diphosphate kinase: A0257_18810.
Step 3: UTP => CTP. ATP + UTP + Ammonia <=> ADP + Orthophosphate + CTP (R00571, EC 6.3.4.2). Catalysed by CTP synthase: A0257_10285. Alternatively: ATP + UTP + L-Glutamine + H2O <=> ADP + Orthophosphate + CTP + L-Glutamate (R00573, EC 6.3.4.2). Catalysed by CTP synthase: A0257_10285.
Step 4: CTP <=> CDP. ATP + CDP <=> ADP + CTP (R00570, EC 2.7.4.6). Catalysed by nucleoside-diphosphate kinase: A0257_18810.

Further reactions
  Uracil => UMP. UMP + Diphosphate <=> Uracil + 5-Phospho-alpha-D-ribose 1-diphosphate (R00966, EC 2.4.2.9). Catalysed by uracil phosphoribosyltransferase: A0257_08730.
  UMP => Uridine. UMP + H2O <=> Uridine + Orthophosphate (R00963, EC 3.1.3.5, 3.1.3.-). Catalysed by 5'-nucleotidase: A0257_03765; pyrimidine 5'-nucleotidase: A0257_03600.
  Uridine => UMP. ATP + Uridine <=> ADP + UMP (R00964, EC 2.7.1.48). Catalysed by uridine kinase: A0257_16785.
  Uridine => UMP. UTP + Uridine <=> UDP + UMP (R00967). Catalysed by uridine kinase: A0257_16785.
  Uridine => UMP. GTP + Uridine <=> GDP + UMP (R00968, EC 2.7.1.48). Catalysed by uridine kinase: A0257_16785.
  Uridine => UMP. ITP + Uridine <=> IDP + UMP (R00970). Catalysed by uridine kinase: A0257_16785.
  Uridine <=> Uracil. Uridine + Orthophosphate <=> Uracil + alpha-D-Ribose 1-phosphate (R01876, EC 2.4.2.3). Catalysed by uridine phosphorylase: A0257_01445.
  Uridine => UMP. dGTP + Uridine <=> dGDP + UMP (R01880). Catalysed by uridine kinase: A0257_16785.
  Uridine => UMP. dTTP + Uridine <=> dTDP + UMP (R02097). Catalysed by uridine kinase: A0257_16785.
  Uridine => UMP. dCTP + Uridine <=> dCDP + UMP (R02327). Catalysed by uridine kinase: A0257_16785.
  Uridine => UMP. dUTP + Uridine <=> dUDP + UMP (R02332). Catalysed by uridine kinase: A0257_16785.
  dUMP => Deoxyuridine. dUMP + H2O <=> Deoxyuridine + Orthophosphate (R02102, EC 3.1.3.5, 3.1.3.-). Catalysed by 5'-nucleotidase: A0257_03765; pyrimidine 5'-nucleotidase: A0257_03600.
  Deoxyuridine => dUMP. ATP + Deoxyuridine <=> ADP + dUMP (R02099, EC 2.7.1.21). Catalysed by thymidine kinase: A0257_18780.
  Deoxyuridine <=> Uracil. Deoxyuridine + Orthophosphate <=> Uracil + 2-Deoxy-D-ribose 1-phosphate (R02484, EC 2.4.2.3). Catalysed by uridine phosphorylase: A0257_01445.
  dTMP => Thymidine. dTMP + H2O <=> Thymidine + Orthophosphate (R01569, EC 3.1.3.5, 3.1.3.-). Catalysed by 5'-nucleotidase: A0257_03765; pyrimidine 5'-nucleotidase: A0257_03600.
  Thymidine => dTMP. ATP + Thymidine <=> ADP + dTMP (R01567, EC 2.7.1.21). Catalysed by thymidine kinase: A0257_18780.
  dTTP => dTMP. dTTP + H2O <=> dTMP + Diphosphate (R11323, EC 3.6.1.-). Catalysed by nucleoside triphosphate pyrophosphatase: A0257_03535.
  UTP => UMP. UTP + H2O <=> UMP + Diphosphate (R00662, EC 3.6.1.-). Catalysed by nucleoside triphosphate pyrophosphatase: A0257_03535.
  CTP => CMP. CTP + H2O <=> CMP + Diphosphate (R00515, EC 3.6.1.-). Catalysed by nucleoside triphosphate pyrophosphatase: A0257_03535.
  Cytosine => Uracil. Cytosine + H2O <=> Uracil + Ammonia (R00974, EC 3.5.4.1). Catalysed by cytosine/creatinine deaminase: A0257_18580.
  Cytidine => CMP. ATP + Cytidine <=> ADP + CMP (R00513, EC 2.7.1.48). Catalysed by uridine kinase: A0257_16785.
  CMP => Cytidine. CMP + H2O <=> Cytidine + Orthophosphate (R00511, EC 3.1.3.5, 3.1.3.-). Catalysed by 5'-nucleotidase: A0257_03765; pyrimidine 5'-nucleotidase: A0257_03600.
  Cytidine => CMP. UTP + Cytidine <=> UDP + CMP (R00516). Catalysed by uridine kinase: A0257_16785.
  CMP <=> CDP. ATP + CMP <=> ADP + CDP (R00512, EC 2.7.4.25). Catalysed by CMP/dCMP kinase: A0257_19415.
  dCMP => Deoxycytidine. dCMP + H2O <=> Deoxycytidine + Orthophosphate (R01664, EC 3.1.3.5, 3.1.3.-). Catalysed by 5'-nucleotidase: A0257_03765; pyrimidine 5'-nucleotidase: A0257_03600.
  Deoxycytidine => dCMP. ATP + Deoxycytidine <=> ADP + dCMP (R01666, EC 2.7.1.74). Catalysed by deoxyadenosine/deoxycytidine kinase: A0257_05270.
  dCMP <=> dCDP. ATP + dCMP <=> ADP + dCDP (R01665, EC 2.7.4.25). Catalysed by CMP/dCMP kinase: A0257_19415.
  2'-Deoxy-5-hydroxymethylcytidine-5'-diphosphate => 2'-Deoxy-5-hydroxymethylcytidine-5'-triphosphate. 2'-Deoxy-5-hydroxymethylcytidine-5'-diphosphate + ATP <=> 2'-Deoxy-5-hydroxymethylcytidine-5'-triphosphate + ADP (R00139, EC 2.7.4.6). Catalysed by nucleoside-diphosphate kinase: A0257_18810.
  Deoxycytidine => Deoxyuridine. Deoxycytidine + H2O <=> Deoxyuridine + Ammonia (R02485, EC 3.5.4.5). Catalysed by cytidine deaminase: A0257_01335.
  dCTP => dUTP. dCTP + H2O <=> dUTP + Ammonia (R02325, EC 3.5.4.13). Catalysed by dCTP deaminase: A0257_01060.
  Cytidine => CMP. GTP + Cytidine <=> GDP + CMP (R00517, EC 2.7.1.48). Catalysed by uridine kinase: A0257_16785.
  Cytidine => CMP. dATP + Cytidine <=> dADP + CMP (R01548). Catalysed by uridine kinase: A0257_16785.
  Cytidine => Uridine. Cytidine + H2O <=> Uridine + Ammonia (R01878, EC 3.5.4.5). Catalysed by cytidine deaminase: A0257_01335.
  Cytidine => CMP. dGTP + Cytidine <=> dGDP + CMP (R02091). Catalysed by uridine kinase: A0257_16785.
  Cytidine => CMP. dCTP + Cytidine <=> dCDP + CMP (R02371). Catalysed by uridine kinase: A0257_16785.
  Cytidine => CMP. dUTP + Cytidine <=> dUDP + CMP (R02372). Catalysed by uridine kinase: A0257_16785.
  5-Methylcytosine => Thymine. 5-Methylcytosine + H2O <=> Thymine + Ammonia (R01411, EC 3.5.4.1). Catalysed by cytosine/creatinine deaminase: A0257_18580.

Name of this pathway: Pyrimidine metabolism - Hymenobacter psoromatis
KEGG pathway hyp00240
Class: Metabolism > Nucleotide metabolism

Modules complete in this genome
  Deoxyribonucleotide biosynthesis, ADP/GDP/CDP/UDP => dATP/dGTP/dCTP/dUTP (M00053)
